Lysine degradation in Bacteroides dorei (metagenomic species pangenome msp_0035)
Subsystem of Gut microbiome atlas model msp_0035, a genome-scale metabolic model of Bacteroides dorei (metagenomic species pangenome msp_0035). It holds 5 reactions.
The model file names no subsystems; reactions are grouped by the subsystem or pathway that their identifiers have in BiGG, VMH, KEGG or MetaCyc, so a group may be only a fragment of its pathway.

- L-Lysine ⇌ L-beta-Lysine in the cytosol. L-Lysine 2,3-aminomutase (EC 5.4.3.2), no gene assigned.
- L-beta-Lysine ⇌ (3S,5S)-3,5-Diaminocaproate in the cytosol. (3S)-3,6-Diaminohexanoate 5,6-aminomutase (EC 5.4.3.3), no gene assigned.
- L-Lysine + H+ → CO2 + Cadaverine in the cytosol. L-Lysine carboxy-lyase (EC 4.1.1.18), no gene assigned.
- H2O + NAD + 4-Trimethylammoniobutanal → NADH + 2 H+ + gamma-butyrobetaine in the cytosol. 4-Trimethylammoniobutanal:NAD+ 1-oxidoreductase (EC 1.2.1.3, 1.2.1.47), no gene assigned.
- Glycine + 4-Trimethylammoniobutanal ⇌ 3-Hydroxy-N6,N6,N6-trimethyl-L-lysine in the cytosol. 5,10-Methylenetetrahydrofolate:glycine hydroxymethyltransferase (EC 2.1.2.1, 4.1.2.-), no gene assigned.